EMBL GEMs Bacillus alcalophilus ATCC 27647 CGMCC 1 3604 AV1934: Membrane Lipid Metabolism
Organism: Bacillus alcalophilus ATCC 27647 CGMCC 1 3604 AV1934
36 reactions and 16 genes.
The model file names no subsystems; reactions are grouped by the subsystem or pathway that their identifiers have in BiGG, VMH, KEGG or MetaCyc, so a group may be only a fragment of its pathway.

- 2 Acetyl-CoA ⇌ Acetoacetyl-CoA + CoA in the cytosol. Acetyl-CoA C-acetyltransferase (EC 2.3.1.9), encoded by WP_003321734.1 or WP_003323916.1 or WP_004427991.1.
- Acetoacetyl-CoA + H+ + NADH ⇌ (S)-3-Hydroxybutanoyl-CoA + NAD+ in the cytosol. 3-hydroxyacyl-CoA dehydrogenase (acetoacetyl-CoA) (EC 1.1.1.35), encoded by WP_003320700.1.
- (S)-3-Hydroxybutanoyl-CoA ⇌ Crotonoyl-CoA + H2O in the cytosol. 3-hydroxyacyl-CoA dehydratase (3-hydroxybutanoyl-CoA) (EC 4.2.1.55), encoded by WP_003321515.1.
- (S)-3-Hydroxybutanoyl-CoA + NAD+ → Acetoacetyl-CoA + H+ + NADH in the cytosol. 3-hydroxyacyl-CoA dehydrogenase (acetoacetyl-CoA) (EC 1.1.1.35), encoded by WP_003321812.1.
- Acetyl-CoA + Butanoyl-CoA ⇌ 3-Oxohexanoyl-CoA + CoA in the cytosol. Acetyl-CoA C-acyltransferase (butanoyl-CoA) (r) (EC 2.3.1.9), encoded by WP_003321734.1 or WP_003324424.1.
- 3-Oxohexanoyl-CoA + H+ + NADH ⇌ (S)-3-Hydroxyhexanoyl-CoA + NAD+ in the cytosol. 3-hydroxyacyl-CoA dehydrogenase (3-oxohexanoyl-CoA) (EC 1.1.1.35), encoded by WP_003320700.1 or WP_003322190.1.
- (S)-3-Hydroxyhexanoyl-CoA ⇌ H2O + Trans-Hex-2-enoyl-CoA in the cytosol. 3-hydroxyacyl-CoA dehydratase (3-hydroxyhexanoyl-CoA) (EC 4.2.1.74), encoded by WP_003321515.1 or WP_004427992.1.
- (S)-3-Hydroxyhexanoyl-CoA + NAD+ → 3-Oxohexanoyl-CoA + H+ + NADH in the cytosol. 3-hydroxyacyl-CoA dehydrogenase (3-oxohexanoyl-CoA) (EC 1.1.1.35), encoded by WP_003321812.1.
- Acetyl-CoA + Hexanoyl-CoA (n-C6:0CoA) ⇌ 3-Oxooctanoyl-CoA + CoA in the cytosol. Acetyl-CoA C-acyltransferase (hexanoyl-CoA) (r) (EC 2.3.1.9), encoded by WP_003324424.1.
- 3-Oxooctanoyl-CoA + H+ + NADH ⇌ (S)-3-Hydroxyoctanoyl-CoA + NAD+ in the cytosol. 3-hydroxyacyl-CoA dehydrogenase (3-oxooctanoyl-CoA) (EC 1.1.1.35), encoded by WP_003320700.1 or WP_003322190.1.
- (S)-3-Hydroxyoctanoyl-CoA ⇌ H2O + Trans-Oct-2-enoyl-CoA in the cytosol. 3-hydroxyacyl-CoA dehydratase (3-hydroxyoctanoyl-CoA) (EC 4.2.1.74), encoded by WP_003321515.1 or WP_004427992.1.
- FAD + Octanoyl-CoA (n-C8:0CoA) ⇌ FADH2 + Trans-Oct-2-enoyl-CoA in the cytosol. Acyl-CoA dehydrogenase (octanoyl-CoA) (EC 1.3.99.3), no gene assigned.
- (S)-3-Hydroxyoctanoyl-CoA + NAD+ → 3-Oxooctanoyl-CoA + H+ + NADH in the cytosol. 3-hydroxyacyl-CoA dehydrogenase (3-oxooctanoyl-CoA) (EC 1.1.1.35), encoded by WP_003321812.1.
- Acetyl-CoA + Octanoyl-CoA (n-C8:0CoA) ⇌ 3-Oxodecanoyl-CoA + CoA in the cytosol. Acetyl-CoA C-acyltransferase (octanoyl-CoA) (r) (EC 2.3.1.9), encoded by WP_003324424.1.
- 3-Oxodecanoyl-CoA + H+ + NADH ⇌ (S)-3-Hydroxydecanoyl-CoA + NAD+ in the cytosol. 3-hydroxyacyl-CoA dehydrogenase (3-oxodecanoyl-CoA) (EC 1.1.1.35), encoded by WP_003320700.1 or WP_003322190.1.
- (S)-3-Hydroxydecanoyl-CoA ⇌ Trans-Dec-2-enoyl-CoA + H2O in the cytosol. 3-hydroxyacyl-CoA dehydratase (3-hydroxydecanoyl-CoA) (EC 4.2.1.74), encoded by WP_003321515.1 or WP_004427992.1.
- (S)-3-Hydroxydecanoyl-CoA + NAD+ → 3-Oxodecanoyl-CoA + H+ + NADH in the cytosol. 3-hydroxyacyl-CoA dehydrogenase (3-oxodecanoyl-CoA) (EC 1.1.1.35), encoded by WP_003321812.1.
- Acetyl-CoA + Dodecanoyl-CoA (n-C12:0CoA) ⇌ 3-Oxotetradecanoyl-CoA + CoA in the cytosol. Acetyl-CoA C-acyltransferase (dodecanoyl-CoA) (r) (EC 2.3.1.9), no gene assigned.
- 3-Oxotetradecanoyl-CoA + H+ + NADH ⇌ (S)-3-Hydroxytetradecanoyl-CoA + NAD+ in the cytosol. 3-hydroxyacyl-CoA dehydrogenase (3-oxotetradecanoyl-CoA) (EC 1.1.1.35), encoded by WP_003320700.1 or WP_003322190.1.
- (S)-3-Hydroxytetradecanoyl-CoA ⇌ H2O + Trans-Tetradec-2-enoyl-CoA in the cytosol. 3-hydroxyacyl-CoA dehydratase (3-hydroxytetradecanoyl-CoA) (EC 4.2.1.74), encoded by WP_003321515.1 or WP_004427992.1.
- FAD + Tetradecanoyl-CoA (n-C14:0CoA) ⇌ FADH2 + Trans-Tetradec-2-enoyl-CoA in the cytosol. Acyl-CoA dehydrogenase (tetradecanoyl-CoA) (EC 1.3.99.3), no gene assigned.
- Tetradecenoyl-CoA (n-C14:1CoA) ⇌ Trans-Tetradec-2-enoyl-CoA in the cytosol. 3-cis-2-trans-enoyl-CoA isomerase (EC 5.3.3.8), encoded by WP_003321515.1 or WP_003321812.1.
- (S)-3-Hydroxytetradecanoyl-CoA + NAD+ → 3-Oxotetradecanoyl-CoA + H+ + NADH in the cytosol. 3-hydroxyacyl-CoA dehydrogenase (3-oxotetradecanoyl-CoA) (EC 1.1.1.35), encoded by WP_003321812.1.
- Acetyl-CoA + Tetradecanoyl-CoA (n-C14:0CoA) ⇌ 3-Oxohexadecanoyl-CoA + CoA in the cytosol. Acetyl-CoA C-acyltransferase (tetradecanoyl-CoA) (r) (EC 2.3.1.9), encoded by WP_003324424.1.
- 3-Oxohexadecanoyl-CoA + H+ + NADH ⇌ (S)-3-Hydroxyhexadecanoyl-CoA + NAD+ in the cytosol. 3-hydroxyacyl-CoA dehydrogenase (3-oxohexadecanoyl-CoA) (EC 1.1.1.35), encoded by WP_003320700.1 or WP_003322190.1.
- (S)-3-Hydroxyhexadecanoyl-CoA ⇌ H2O + Trans-Hexadec-2-enoyl-CoA in the cytosol. 3-hydroxyacyl-CoA dehydratase (3-hydroxyhexadecanoyl-CoA) (EC 4.2.1.74), encoded by WP_003321515.1 or WP_004427992.1.
- Hexadecenoyl-CoA (n-C16:1CoA) ⇌ Trans-Hexadec-2-enoyl-CoA in the cytosol. 3-cis-2-trans-enoyl-CoA isomerase (EC 5.3.3.8), encoded by WP_003321515.1 or WP_003321812.1.
- (S)-3-Hydroxyhexadecanoyl-CoA + NAD+ → 3-Oxohexadecanoyl-CoA + H+ + NADH in the cytosol. 3-hydroxyacyl-CoA dehydrogenase (3-oxohexadecanoyl-CoA) (EC 1.1.1.35), encoded by WP_003321812.1.
- Acetyl-CoA + ATP + Bicarbonate → ADP + H+ + Malonyl-CoA + Phosphate in the cytosol. Acetyl-CoA carboxylase (EC 6.4.1.2), encoded by (WP_003322534.1 and WP_003323912.1) or (WP_003321375.1 and WP_003321376.1 and WP_003322408.1 and WP_003324704.1 and WP_003324705.1).
- Acyl carrier protein + Malonyl-CoA ⇌ CoA + Malonyl-[acyl-carrier protein] in the cytosol. Malonyl-CoA-ACP transacylase (EC 2.3.1.86), no gene assigned.
- Octadecenoyl-CoA (n-C18:1CoA) ⇌ Trans-Octadec-2-enoyl-CoA in the cytosol. 3-cis-2-trans-enoyl-CoA isomerase (EC 5.3.3.8), encoded by WP_003321515.1 or WP_003321812.1.
- (S)-3-Hydroxyoctadecanoyl-CoA ⇌ H2O + Trans-Octadec-2-enoyl-CoA in the cytosol. 3-hydroxyacyl-CoA dehydratase (3-hydroxyoctadecanoyl-CoA) (EC 4.2.1.134), encoded by WP_003321515.1.
- 3-Oxododecanoyl-CoA + H+ + NADH ⇌ (S)-3-Hydroxydodecanoyl-CoA + NAD+ in the cytosol. 3-hydroxyacyl-CoA dehydrogenase (3-oxododecanoyl-CoA) (EC 1.1.1.35), encoded by WP_003320700.1 or WP_003322190.1.
- (S)-3-Hydroxydodecanoyl-CoA + NAD+ → 3-Oxododecanoyl-CoA + H+ + NADH in the cytosol. 3-hydroxyacyl-CoA dehydrogenase (3-oxododecanoyl-CoA) (EC 1.1.1.35), encoded by WP_003321812.1.
- 3-Oxooctadecanoyl-CoA + H+ + NADH ⇌ (S)-3-Hydroxyoctadecanoyl-CoA + NAD+ in the cytosol. 3-hydroxyacyl-CoA dehydrogenase (3-oxooctadecanoyl-CoA), peroxisomal (EC 1.1.1.35), encoded by WP_003320700.1.
- (S)-3-Hydroxyoctadecanoyl-CoA + NAD+ → 3-Oxooctadecanoyl-CoA + H+ + NADH in the cytosol. 3-hydroxyacyl-CoA dehydrogenase (3-oxooctadecanoyl-CoA) (EC 1.1.1.35), encoded by WP_003321812.1.